Lacticaseibacillus rhamnosus HN067

Carbohydrate-active enzymes of this genome, by CAZy family (locus or protein name [GenBank protein]).
Taxonomy ID: 47715
Lineage: cellular organisms; Bacteria; Bacillati; Bacillota; Bacilli; Lactobacillales; Lactobacillaceae; Lacticaseibacillus
Glycoside Hydrolases (GH) in 42 proteins; GlycosylTransferases (GT) in 32 proteins; Carbohydrate Esterases (CE) in 3 proteins; Carbohydrate-Binding Modules (CBM) in 6 proteins

GH1
  NNM43_00860 [UTX32285.1]
  NNM43_10230 [UTX31467.1]
  NNM43_12640 [UTX31907.1]
  NNM43_13965 (LacG) [UTX33554.1]
  NNM43_05295 [UTX33083.1]
  NNM43_02975 (LacG) [UTX32686.1]
GH2
  NNM43_00245 (UidA) [UTX32174.1]
GH3
  NNM43_03150 [UTX32720.1]
GH4
  NNM43_12770 [UTX31930.1]
  NNM43_02200 [UTX32537.1]
GH13
  NNM43_09880 [UTX31399.1]
  NNM43_12745 [UTX31926.1]
  NNM43_09460 [UTX31326.1]
  NNM43_02120 [UTX32522.1]
  NNM43_02790 (TreC) [UTX32652.1]
GH25
  NNM43_05185 [UTX33063.1]
  NNM43_02360 [UTX32568.1]
  NNM43_09360 [UTX31308.1]
GH25+CBM50+CBM50
  NNM43_04225 [UTX32894.1]
GH29
  NNM43_12985 [UTX31969.1]
  NNM43_08745 [UTX31205.1]
  NNM43_12540 [UTX31888.1]
GH30
  NNM43_00280 [UTX32181.1]
GH31+CBM32
  NNM43_13100 [UTX31991.1]
GH32
  NNM43_09890 [UTX31401.1]
GH35
  NNM43_01675 [UTX32437.1]
GH36
  NNM43_09755 [UTX31375.1]
  NNM43_05000 [UTX33035.1]
GH38
  NNM43_12655 [UTX31910.1]
GH59
  NNM43_00250 [UTX32175.1]
  NNM43_00300 [UTX32185.1]
GH65
  NNM43_04735 [UTX32986.1]
GH73
  NNM43_05350 [UTX33093.1]
GH78
  NNM43_11450 [UTX31694.1]
GH125
  NNM43_12650 [UTX31909.1]
GH170
  NNM43_13365 [UTX32042.1]
  NNM43_09735 [UTX31371.1]
  NNM43_00610 [UTX32244.1]
GHnc
  NNM43_13480 [UTX32065.1]
  NNM43_00230 [UTX32171.1]
GT2
  NNM43_01415 (fragment) [UTX32392.1]
  NNM43_05265 [UTX33077.1]
  NNM43_01420 [UTX32393.1]
  NNM43_01490 [UTX32407.1]
  NNM43_02960 [UTX32684.1]
  NNM43_01425 [UTX32394.1]
  NNM43_05320 [UTX33088.1]
  NNM43_09590 [UTX31346.1]
  NNM43_09555 [UTX31342.1]
  NNM43_09610 [UTX31350.1]
  NNM43_03185 [UTX32727.1]
GT4
  NNM43_01745 [UTX32448.1]
  NNM43_05420 [UTX33106.1]
  NNM43_03895 [UTX32837.1]
  NNM43_10680 [UTX31550.1]
  NNM43_03890 [UTX32836.1]
  NNM43_13585 [UTX32083.1]
  NNM43_10675 [UTX31549.1]
GT5
  NNM43_09470 (GlgA) [UTX31328.1]
GT8
  NNM43_04990 [UTX33033.1]
  NNM43_04985 [UTX33032.1]
GT14
  NNM43_09615 (fragment) [UTX33502.1]
GT28
  NNM43_06065 (MurG) [UTX33228.1]
GT35
  NNM43_09465 [UTX31327.1]
GT51
  NNM43_08325 [UTX31129.1]
  NNM43_03650 [UTX32817.1]
  NNM43_07050 [UTX33415.1]
GT101
  NNM43_09605 [UTX31349.1]
GT111
  NNM43_09600 [UTX31348.1]
GT119
  NNM43_05615 [UTX33143.1]
  NNM43_06265 [UTX33267.1]
GT127
  NNM43_09595 [UTX31347.1]
CE4
  NNM43_09300 [UTX31298.1]
CE9
  NNM43_08685 (NagA) [UTX31194.1]
  NNM43_01670 (NagA) [UTX32436.1]
CBM34+GH13
  NNM43_04730 [UTX33446.1]
CBM48+GH13
  NNM43_09485 (GlgB) [UTX31331.1]
CBM50
  NNM43_09140 [UTX31273.1]
  NNM43_06555 [UTX33323.1]